L-histidine degradation into L-glutamate in Phyllobacterium endophyticum

Class: Amino-acid degradation. Proteins placed by automatic annotation (unreviewed entries).

Sub-pathway: N-formimidoyl-L-glutamate from L-histidine
Step 1 of 3: histidine ammonia-lyase (EC 4.3.1.3). Genes: hutH (CU100_03340, A0A2P7B013)
  L-histidine = trans-urocanate + NH4(+) [RHEA:21232]
Step 2 of 3: urocanate hydratase (EC 4.2.1.49). Genes: hutU (CU100_03325, A0A2P7B008)
  4-imidazolone-5-propanoate = trans-urocanate + H2O [RHEA:13101]
Step 3 of 3: imidazolonepropionase (EC 3.5.2.7). Genes: hutI (CU100_03345, A0A2P7B019)
  4-imidazolone-5-propanoate + H2O = N-formimidoyl-L-glutamate [RHEA:23660]
